Nucleotide Salvage Pathway in Leifsonia xyli SE134
Subsystem of EMBL GEMs Leifsonia xyli SE134, a genome-scale metabolic model of Leifsonia xyli SE134. It holds 87 reactions and 52 genes.
The model file names no subsystems; reactions are grouped by the subsystem or pathway that their identifiers have in BiGG, VMH, KEGG or MetaCyc, so a group may be only a fragment of its pathway.

- Adenosine + H+ + H2O -> Inosine + Ammonium in the cytosol. Adenosine deaminase (EC 3.5.4.4), encoded by WP_064108621.1 or WP_064111121.1.
- Inosine + Phosphate <-> Hypoxanthine + Alpha-D-Ribose 1-phosphate in the cytosol. Purine-nucleoside phosphorylase (Inosine) (EC 2.4.2.15), encoded by WP_064111126.1.
- Hypoxanthine + 5-Phospho-alpha-D-ribose 1-diphosphate -> IMP + Diphosphate in the cytosol. Hypoxanthine phosphoribosyltransferase (Hypoxanthine) (EC 2.4.2.8), encoded by WP_064109920.1 or WP_064111222.1.
- Deoxyinosine + Phosphate <-> 2-Deoxy-D-ribose 1-phosphate + Hypoxanthine in the cytosol. Purine-nucleoside phosphorylase (Deoxyinosine) (EC 2.4.2.4), encoded by WP_064111126.1.
- Deoxyadenosine + Phosphate <-> 2-Deoxy-D-ribose 1-phosphate + Adenine in the cytosol. Purine-nucleoside phosphorylase (Deoxyadenosine) (EC 2.4.2.1), encoded by WP_064111126.1.
- Deoxyguanosine + Phosphate <-> 2-Deoxy-D-ribose 1-phosphate + Guanine in the cytosol. Purine-nucleoside phosphorylase (Deoxyguanosine) (EC 2.4.2.4), encoded by WP_064111126.1.
- Phosphate + Thymidine <-> 2-Deoxy-D-ribose 1-phosphate + Thymine in the cytosol. Thymidine phosphorylase (EC 2.4.2.4), encoded by WP_064111120.1.
- Guanine + 5-Phospho-alpha-D-ribose 1-diphosphate -> GMP + Diphosphate in the cytosol. Guanine phosphoribosyltransferase (EC 2.4.2.8), encoded by WP_064109920.1 or WP_064111222.1.
- ATP + GMP <-> ADP + GDP in the cytosol. Guanylate kinase (GMP:ATP) (EC 2.7.4.8), encoded by WP_064109191.1 or WP_064109868.1.
- Guanosine + Phosphate <-> Guanine + Alpha-D-Ribose 1-phosphate in the cytosol. Purine-nucleoside phosphorylase (Guanosine) (EC 2.4.2.15), encoded by WP_064111126.1.
- Adenosine + Phosphate <-> Adenine + Alpha-D-Ribose 1-phosphate in the cytosol. Purine-nucleoside phosphorylase (Adenosine) (EC 2.4.2.1), encoded by WP_064111126.1.
- Phosphate + Xanthosine <-> Alpha-D-Ribose 1-phosphate + Xanthine in the cytosol. Purine-nucleoside phosphorylase (Xanthosine) (EC 2.4.2.1), encoded by WP_064111126.1.
- 5-Phospho-alpha-D-ribose 1-diphosphate + Xanthine -> Diphosphate + Xanthosine 5'-phosphate in the cytosol. Xanthine phosphoribosyltransferase (EC 2.4.2.8), encoded by WP_064111222.1.
- AMP + ATP <-> 2 ADP in the cytosol. Adenylate kinase (EC 2.7.4.3), encoded by WP_064109767.1.
- AMP + GTP <-> ADP + GDP in the cytosol. Adentylate kinase (GTP) (EC 2.7.4.4), encoded by WP_064109767.1.
- ATP -> CAMP + Diphosphate in the cytosol. Adenylate cyclase (EC 4.6.1.1), encoded by WP_064110480.1.
- CAMP + H2O -> AMP + H+ in the cytosol. 3',5'-cyclic-nucleotide phosphodiesterase (EC 3.1.4.53), encoded by WP_064110367.1 or WP_064110487.1 or WP_064111307.1 or WP_082889032.1.
- Adenosine + ATP -> ADP + AMP + H+ in the cytosol. Adenosine kinase (EC 2.7.1.74), encoded by WP_064109767.1.
- AMP + H2O -> Adenine + Alpha-D-Ribose 5-phosphate in the cytosol. AMP nucleosidase (EC 3.2.2.4), encoded by WP_064108903.1.
- 2 ATP + H+ -> P1,P4-Bis(5'-adenosyl) tetraphosphate + Diphosphate in the cytosol. Ap4A synthetase (EC 2.7.7), encoded by WP_064109910.1.
- P1,P4-Bis(5'-adenosyl) tetraphosphate + H2O -> 2 ADP + 2 H+ in the cytosol. Ap4A hydrolase (EC 3.6.1.41), encoded by WP_064109224.1.
- ATP + H+ + H2O -> ITP + Ammonium in the cytosol. ATP amine hydrolysis (spontaneous) (EC 3.5.4.18), spontaneous (no gene).
- AMP + ITP <-> ADP + IDP in the cytosol. Adentylate kinase (ITP), encoded by WP_064109767.1.
- H2O + ITP -> H+ + IMP + Diphosphate in the cytosol. Nucleoside triphosphate pyrophosphorylase (itp) (EC 3.6.1.8), encoded by WP_064108600.1.
- Cytosine + H+ + H2O -> Ammonium + Uracil in the cytosol. Cytosine deaminase (EC 3.5.4.1), encoded by WP_064110721.1.
- 5-Phospho-alpha-D-ribose 1-diphosphate + Uracil -> Diphosphate + UMP in the cytosol. Uracil phosphoribosyltransferase (EC 2.4.2.9), encoded by WP_064109196.1 or WP_064110720.1.
- H2O + UMP -> Phosphate + Uridine in the cytosol. 5'-nucleotidase (UMP) (EC 3.1.3.5), encoded by WP_064111104.1.
- ATP + Uridine -> ADP + H+ + UMP in the cytosol. Uridine kinase  ATPUridine (EC 2.7.1.48), encoded by WP_064110615.1.
- ATP + UMP <-> ADP + UDP in the cytosol. UMP kinase (EC 2.7.4.4), encoded by WP_064108767.1 or WP_064111259.1.
- GTP + Uridine -> GDP + H+ + UMP in the cytosol. Uridine kinase (GTP:Uridine) (EC 2.7.1.48), encoded by WP_064110615.1.
- Cytidine + H+ + H2O -> Ammonium + Uridine in the cytosol. Cytidine deaminase (EC 3.5.4.5), encoded by WP_064111119.1.
- ATP + Cytidine -> ADP + CMP + H+ in the cytosol. ATP:cytidine 5'-phosphotransferase (EC 2.7.1.48), encoded by WP_064110615.1.
- Cytidine + GTP -> CMP + GDP + H+ in the cytosol. Cytidine kinase (GTP) (EC 2.7.1.48), encoded by WP_064110615.1.
- ATP + CMP <-> ADP + CDP in the cytosol. Cytidylate kinase (CMP) (EC 2.7.4.25), encoded by WP_064111259.1.
- ATP + CDP <-> ADP + CTP in the cytosol. Nucleoside-diphosphate kinase (ATP:CDP) (EC 2.7.4.6), encoded by WP_064108849.1.
- CTP + H2O -> CMP + H+ + Diphosphate in the cytosol. Nucleoside triphosphate pyrophosphorylase (ctp) (EC 3.6.1.8), encoded by WP_064109499.1 or WP_064109670.1.
- CDP + Reduced thioredoxin -> DCDP + H2O + Oxidized thioredoxin in the cytosol. Ribonucleoside-diphosphate reductase (CDP) (EC 1.17.4.1), encoded by WP_020076187.1 or WP_064110163.1 or (WP_064109554.1 and WP_064109555.1).
- ATP + DCMP <-> ADP + DCDP in the cytosol. Cytidylate kinase (dCMP) (EC 2.7.4.25), encoded by WP_064111259.1.
- ATP + DCDP <-> ADP + DCTP in the cytosol. Nucleoside-diphosphate kinase (ATP:dCDP) (EC 2.7.4.6), encoded by WP_064108849.1.
- DCTP + H+ + H2O -> DUTP + Ammonium in the cytosol. DCTP deaminase (EC 3.5.4.13), encoded by WP_064110137.1.
- DUTP + H2O -> DUMP + H+ + Diphosphate in the cytosol. DUTP diphosphatase (EC 3.6.1.23), encoded by WP_064109249.1.
- DUMP + H2O -> Deoxyuridine + Phosphate in the cytosol. 5'-nucleotidase (dUMP) (EC 3.1.3.89), encoded by WP_064111104.1.
- ATP + Deoxyuridine -> ADP + DUMP + H+ in the cytosol. Deoxyuridine kinase (ATP:Deoxyuridine) (EC 2.7.1.21), encoded by WP_064111058.1.
- DUMP + 5,10-Methylenetetrahydrofolate -> 7,8-Dihydrofolate + DTMP in the cytosol. Thymidylate synthase (EC 2.1.1.45), encoded by WP_064109281.1.
- ATP + DTMP <-> ADP + DTDP in the cytosol. DTMP kinase (EC 2.7.4.9), encoded by WP_064111072.1.
- ATP + DTDP <-> ADP + DTTP in the cytosol. Nucleoside-diphosphate kinase (ATP:dTDP) (EC 2.7.4.6), encoded by WP_064108849.1.
- DTTP + H2O -> DTMP + H+ + Diphosphate in the cytosol. Nucleoside triphosphate pyrophosphorylase (dttp) (EC 3.6.1.19), encoded by WP_064109499.1.
- DTMP + H2O -> Phosphate + Thymidine in the cytosol. 5'-nucleotidase (dTMP) (EC 3.1.3.89), encoded by WP_064111104.1.
- ATP + Thymidine -> ADP + DTMP + H+ in the cytosol. Thymidine kinase (ATP:thymidine) (EC 2.7.1.21), encoded by WP_064111058.1.
- ATP + DUMP <-> ADP + DUDP in the cytosol. Uridylate kinase (dUMP) (EC 2.7.4.9), encoded by WP_064111072.1.
- ATP + DUDP <-> ADP + DUTP in the cytosol. Nucleoside-diphosphate kinase (ATP:dUDP) (EC 2.7.4.6), encoded by WP_064108849.1.
- DCTP + H2O -> DCMP + H+ + Diphosphate in the cytosol. Nucleoside triphosphate pyrophosphorylase (dctp) (EC 3.6.1.65), encoded by WP_064109499.1 or WP_064109670.1.
- Deoxyadenosine + H+ + H2O -> Deoxyinosine + Ammonium in the cytosol. Deoxyadenosine deaminase (EC 3.5.4.4), encoded by WP_064108621.1.
- 2 GTP -> 2 Diphosphate + Cyclic diguanosine monophosphate in the cytosol. Diguanylate cyclase, encoded by WP_064109160.1 or WP_064109661.1 or WP_064110454.1 or WP_064110487.1 or WP_064110488.1 or WP_064111185.1 or WP_064111284.1 or WP_064112151.1 or WP_082888875.1 or WP_082888995.1 or WP_082889032.1.
- GTP + 2 H2O -> GMP + 2 H+ + 2 Phosphate in the cytosol. GTP diphosphohydrolase (EC 3.6.1.5), encoded by WP_064109212.1.
- GTP + H+ + H2O -> Ammonium + XTP in the cytosol. GTP amine hydrolysis (spontaneous), spontaneous (no gene).
- H2O + XTP -> H+ + Diphosphate + Xanthosine 5'-phosphate in the cytosol. Nucleoside triphosphate pyrophosphorylase (xtp) (EC 3.6.1.66), encoded by WP_064108600.1.
- GTP -> 3',5'-Cyclic GMP + Diphosphate in the cytosol. Guanylate cyclase (EC 4.6.1.2), encoded by WP_064110480.1.
- 3',5'-Cyclic GMP + H2O -> GMP + H+ in the cytosol. 3',5'-cyclic-nucleotide phosphodiesterase (EC 3.1.4.35), encoded by WP_064110367.1 or WP_064111307.1 or WP_082889032.1.
- H2O + 5-Phosphoguanylyl(3->5)guanosine -> 2 GMP + H+ in the cytosol. Linear diguanylate phosphodiesterase, no gene assigned.
- ATP + GDP <-> ADP + GTP in the cytosol. Nucleoside-diphosphate kinase (ATP:GDP) (EC 2.7.4.6), encoded by WP_064108849.1.
- ATP + UDP <-> ADP + UTP in the cytosol. Nucleoside-diphosphate kinase (ATP:UDP) (EC 2.7.4.6), encoded by WP_064108849.1.
- H2O + UTP -> H+ + Diphosphate + UMP in the cytosol. Nucleoside triphosphate pyrophosphorylase (utp) (EC 3.6.1.8), encoded by WP_064109499.1.
- UTP + Flavodoxin (reduced) - obsolete -> DUTP + H2O + Flavodoxin (oxidized) - obsolete in the cytosol. Ribonucleoside-triphosphate reductase (UTP) (flavodoxin), no gene assigned.
- ATP + H+ + Nicotinate D-ribonucleotide <-> Deamino-NAD+ + Diphosphate in the cytosol. Nicotinate-nucleotide adenylyltransferase (EC 2.7.7.18), encoded by WP_064108859.1.
- H2O + Xanthosine 5'-phosphate -> Phosphate + Xanthosine in the periplasm. 5'-nucleotidase (XMP) (EC 3.1.3.5), encoded by WP_064109845.1.
- H2O + IMP -> Inosine + Phosphate in the periplasm. 5'-nucleotidase (IMP) (EC 3.1.3.5), encoded by WP_064109845.1.
- H2O + UMP -> Phosphate + Uridine in the periplasm. 5'-nucleotidase (UMP) (EC 3.1.3.5), encoded by WP_064109845.1.
- DCMP + H2O -> Deoxycytidine + Phosphate in the periplasm. 5'-nucleotidase (dCMP) (EC 3.1.3.89), encoded by WP_064109845.1.
- CMP + H2O -> Cytidine + Phosphate in the periplasm. 5'-nucleotidase (CMP) (EC 3.1.3.91), encoded by WP_064109845.1.
- DTMP + H2O -> Phosphate + Thymidine in the periplasm. 5'-nucleotidase (dTMP) (EC 3.1.3.89), encoded by WP_064109845.1.
- DAMP + H2O -> Deoxyadenosine + Phosphate in the periplasm. 5'-nucleotidase (dAMP) (EC 3.1.3.89), encoded by WP_064109845.1.
- AMP + H2O -> Adenosine + Phosphate in the periplasm. 5'-nucleotidase (AMP) (EC 3.1.3.5), encoded by WP_064109845.1.
- DGMP + H2O -> Deoxyguanosine + Phosphate in the periplasm. 5'-nucleotidase (dGMP) (EC 3.1.3.89), encoded by WP_064109845.1.
- GTP + H2O -> GMP + H+ + Diphosphate in the cytosol. Nucleoside triphosphate pyrophosphorylase (gtp) (EC 3.6.1.8), encoded by WP_064109499.1.
- ATP + H2O -> AMP + H+ + Diphosphate in the cytosol. Nucleoside triphosphate pyrophosphorylase (atp) (EC 3.6.1.8), encoded by WP_064109499.1.
- GTP + H2O -> Guanosine + Inorganic triphosphate in the cytosol. Nucleoside triphosphate tripolyhydrolase, encoded by WP_064109052.1.
- ADP + Reduced thioredoxin -> DADP + H2O + Oxidized thioredoxin in the cytosol. Ribonucleoside-diphosphate reductase (ADP) (EC 1.17.4.1), encoded by WP_020076187.1 or WP_064110163.1 or (WP_064109554.1 and WP_064109555.1).
- ATP + DAMP <-> ADP + DADP in the cytosol. Deoxyadenylate kinase (EC 2.7.4.3), encoded by WP_064109767.1 or WP_064110451.1.
- ATP + DADP <-> ADP + DATP in the cytosol. Nucleoside-diphosphate kinase (ATP:dADP) (EC 2.7.4.6), encoded by WP_064108849.1.
- DATP + H2O -> DAMP + H+ + Diphosphate in the cytosol. Nucleoside triphosphate pyrophosphorylase (datp) (EC 3.6.1.19), encoded by WP_064109499.1.
- GDP + Reduced thioredoxin -> DGDP + H2O + Oxidized thioredoxin in the cytosol. Ribonucleoside-diphosphate reductase (GDP) (EC 1.17.4.1), encoded by WP_020076187.1 or WP_064110163.1 or (WP_064109554.1 and WP_064109555.1).
- ATP + DGMP <-> ADP + DGDP in the cytosol. Deoxyguanylate kinase (dGMP:ATP) (EC 2.7.4.8), encoded by WP_064109191.1 or WP_064109868.1.
- ATP + DGDP <-> ADP + DGTP in the cytosol. Nucleoside-diphosphate kinase (ATP:dGDP) (EC 2.7.4.6), encoded by WP_064108849.1.
- DGTP + H2O -> DGMP + H+ + Diphosphate in the cytosol. Nucleoside triphosphate pyrophosphorylase (dgtp) (EC 3.6.1.19), encoded by WP_064109499.1.
- DGTP + H2O -> Deoxyguanosine + Inorganic triphosphate in the cytosol. Nucleoside triphosphate tripolyhydrolase (EC 3.1.5.1), encoded by WP_064109052.1.
- Reduced thioredoxin + UDP -> DUDP + H2O + Oxidized thioredoxin in the cytosol. Ribonucleoside-diphosphate reductase (UDP) (EC 1.17.4.1), encoded by WP_020076187.1 or WP_064110163.1 or (WP_064109554.1 and WP_064109555.1).